Path2Models BMID000000142356: Thiamine metabolism
Organism: Streptomyces hygroscopicus subsp. jinggangensis (strain 5008)
9 reactions and 11 genes.
The model assigns no subsystems; reactions are grouped by the KEGG pathway of their KEGG reaction, so a group may be only a fragment of its pathway. Arrows are two-way because the pipeline did not curate directions.

1. glycine oxidase, EC 1.4.3.19
   2-iminoacetate <-> glycine  (intracellular)
   Genes: SHJG_3591

2. L-cysteine:[ThiI] sulfurtransferase, EC 2.8.1.7
   L-cysteine zwitterion + [Enzyme]-cysteine <-> L-alanine zwitterion + [Enzyme]-S-sulfanylcysteine  (intracellular)
   Genes: SHJG_3018 or SHJG_3369 or SHJG_3637 or SHJG_6578

3. ATP:4-amino-2-methyl-5-phosphomethylpyrimidine phosphotransferase, EC 2.7.4.7
   2-Methyl-4-amino-5-hydroxymethylpyrimidine diphosphate + ADP <-> ATP + 4-amino-2-methyl-5-phosphonatomethylpyrimidine(2-)  (intracellular)
   Genes: SHJG_6676

4. ATP:4-amino-5-hydroxymethyl-2-methylpyrimidine 5-phosphotransferase, EC 2.7.1.49
   H(+) + ADP + 4-amino-2-methyl-5-phosphonatomethylpyrimidine(2-) <-> ATP + 4-amino-5-hydroxymethyl-2-methylpyrimidine  (intracellular)
   Genes: SHJG_6676

5. R03472
   4-amino-5-hydroxymethyl-2-methylpyrimidine <-> 5-amino-1-(5-phosphonato-D-ribosyl)imidazol-3-ium  (intracellular)
   Genes: SHJG_5142

6. 2-methyl-4-amino-5-hydroxymethylpyrimidine-diphosphate:4-methyl-5-(2-phosphoethyl)-thiazole 2-methyl-4-aminopyridine-5-methenyltransferase, EC 2.5.1.3
   H(+) + 2-Methyl-4-amino-5-hydroxymethylpyrimidine diphosphate + 4-methyl-5-(2-phosphonatooxyethyl)thiazole(2-) <-> diphosphate(3-) + thiamine(1+) monophosphate(2-)  (intracellular)
   Genes: SHJG_3587

7. ATP:thiamin-phosphate phosphotransferase, EC 2.7.4.16
   ATP + thiamine(1+) monophosphate(2-) <-> ADP + Thiamine diphosphate  (intracellular)
   Genes: SHJG_6675

8. Thiamin diphosphate phosphohydrolase, EC 3.6.1.15
   H2O + Thiamine diphosphate <-> H(+) + thiamine(1+) monophosphate(2-) + phosphate  (intracellular)
   Genes: SHJG_6675

9. 1-Deoxy-D-xylulose-5-phosphate pyruvate-lyase (carboxylating), EC 2.2.1.7
   H(+) + pyruvate + D-glyceraldehyde 3-phosphate <-> CO(2) + 1-deoxy-D-xylulose 5-phosphate(2-)  (intracellular)
   Genes: SHJG_7085 or SHJG_7658

Genes: SHJG_6675, SHJG_3591, SHJG_3018, SHJG_3369, SHJG_3637, SHJG_6578, SHJG_5142, SHJG_6676, SHJG_3587, SHJG_7085, SHJG_7658